Glyoxylate and dicarboxylate metabolism - Amylibacter sp. IMCC11727
KEGG pathway amyl00630
Organism: Amylibacter sp. IMCC11727 (Prokaryotes > Bacteria > Alphaproteobacteria > Amylibacter)
The steps and any description are KEGG's general ones. This genome's genes are matched to them by orthology.
Only part of this genome's gene assignments is listed here.
Class: Metabolism > Carbohydrate metabolism

Ethylmalonyl pathway (module M00373, complete in this genome)
1. Acetyl-CoA => Acetoacetyl-CoA. 2 Acetyl-CoA <=> CoA + Acetoacetyl-CoA (R00238, EC 2.3.1.9). Catalysed by acetyl-CoA C-acetyltransferase: QBD29_04645, QBD29_06245, QBD29_16270, QBD29_16570.
2. Acetoacetyl-CoA => (R)-3-Hydroxybutanoyl-CoA. (R)-3-Hydroxybutanoyl-CoA + NADP+ <=> Acetoacetyl-CoA + NADPH + H+ (R01977, EC 1.1.1.36). Catalysed by acetoacetyl-CoA reductase: QBD29_16275.
3. (R)-3-Hydroxybutanoyl-CoA => Crotonoyl-CoA. Reaction R03027.
4. Crotonoyl-CoA => (2S)-Ethylmalonyl-CoA. (2S)-Ethylmalonyl-CoA + NADP+ <=> Crotonoyl-CoA + CO2 + NADPH + H+ (R09291, EC 1.3.1.85). Catalysed by crotonyl-CoA carboxylase/reductase: ccrA (QBD29_12720).
5. (2S)-Ethylmalonyl-CoA <=> (2R)-Ethylmalonyl-CoA (R09979, EC 5.1.99.1). Catalysed by methylmalonyl-CoA/ethylmalonyl-CoA epimerase: mce (QBD29_06355).
6. (2R)-Ethylmalonyl-CoA => (2S)-Methylsuccinyl-CoA. Reaction R09292.
7. (2S)-Methylsuccinyl-CoA => 2-Methylfumaryl-CoA. Reaction R09293.
8. 2-Methylfumaryl-CoA => L-erythro-3-Methylmalyl-CoA. L-erythro-3-Methylmalyl-CoA <=> 2-Methylfumaryl-CoA + H2O (R05076, EC 4.2.1.148). Catalysed by 2-methylfumaryl-CoA hydratase: QBD29_06855.
9. L-erythro-3-Methylmalyl-CoA => Propanoyl-CoA + Glyoxylate. Propanoyl-CoA + Glyoxylate <=> L-erythro-3-Methylmalyl-CoA (R00934, EC 4.1.3.24). Catalysed by malyl-CoA/(S)-citramalyl-CoA lyase: QBD29_03580.
10. Glyoxylate <=> L-Malyl-CoA. L-Malyl-CoA <=> Acetyl-CoA + Glyoxylate (R00473, EC 4.1.3.24). Catalysed by malyl-CoA/(S)-citramalyl-CoA lyase: QBD29_03580.
11. L-Malyl-CoA => (S)-Malate. Reaction R10612.
12. From the product of step 9: Propanoyl-CoA => (S)-Methylmalonyl-CoA. ATP + Propanoyl-CoA + HCO3- <=> ADP + Orthophosphate + (S)-Methylmalonyl-CoA (R01859, EC 6.4.1.3). Catalysed by propionyl-CoA carboxylase alpha subunit: QBD29_10865; propionyl-CoA carboxylase beta subunit: QBD29_10890.
13. (S)-Methylmalonyl-CoA => (R)-Methylmalonyl-CoA. (R)-Methylmalonyl-CoA <=> (S)-Methylmalonyl-CoA (R02765, EC 5.1.99.1). Catalysed by methylmalonyl-CoA/ethylmalonyl-CoA epimerase: mce.
14. (R)-Methylmalonyl-CoA <=> Succinyl-CoA (R00833, EC 5.4.99.2). Catalysed by methylmalonyl-CoA mutase: scpA (QBD29_10845).

Glyoxylate cycle (module M00012, partly present)
1. Acetyl-CoA + Oxaloacetate <=> Citrate. Citrate + CoA <=> Acetyl-CoA + H2O + Oxaloacetate (R00351, EC 2.3.3.1). Catalysed by citrate synthase: gltA (QBD29_10155).
2. Citrate <=> cis-Aconitate. Citrate <=> cis-Aconitate + H2O (R01325, EC 4.2.1.3). Catalysed by aconitate hydratase A / 2-methylisocitrate dehydratase: acnA (QBD29_08850).
3. cis-Aconitate <=> Isocitrate. Isocitrate <=> cis-Aconitate + H2O (R01900, EC 4.2.1.3). Catalysed by aconitate hydratase A / 2-methylisocitrate dehydratase: acnA.
4. Isocitrate => Glyoxylate. Reaction R00479.
5. Acetyl-CoA + Glyoxylate => (S)-Malate. (S)-Malate + CoA <=> Acetyl-CoA + H2O + Glyoxylate (R00472, EC 2.3.3.9). Catalysed by malate synthase: QBD29_13160. Alternatively: Reaction R00473 (QBD29_03580), as in step 10 of module M00373. Then: L-Malyl-CoA + H2O <=> (S)-Malate + CoA (R10612).
6. (S)-Malate <=> Oxaloacetate. (S)-Malate + NAD+ <=> Oxaloacetate + NADH + H+ (R00342, EC 1.1.1.37). Catalysed by malate dehydrogenase: mdh (QBD29_06830).

Further reactions
- Glycolate + Oxygen <=> Glyoxylate + Hydrogen peroxide (R00475, EC 1.1.3.15). Catalysed by glycolate dehydrogenase FAD-linked subunit: QBD29_14510; glycolate dehydrogenase iron-sulfur subunit: glcF (QBD29_14495).
- Glycine => L-Serine. 5,10-Methylenetetrahydrofolate + Glycine + H2O <=> Tetrahydrofolate + L-Serine (R00945, EC 2.1.2.1). Catalysed by glycine hydroxymethyltransferase: QBD29_04145.
- Glycine => Ammonia. Glycine + Tetrahydrofolate + NAD+ <=> 5,10-Methylenetetrahydrofolate + Ammonia + CO2 + NADH + H+ (R01221, EC 1.4.1.27). Catalysed by glycine cleavage system P protein (glycine dehydrogenase): gcvP (QBD29_15540); dihydrolipoyl dehydrogenase: lpdA (QBD29_08455), lpdA (QBD29_10300); glycine cleavage system T protein (aminomethyltransferase): gcvT (QBD29_15530); glycine cleavage system H protein: gcvH (QBD29_15535).
- Formate <=> CO2. Formate + NAD+ <=> H+ + CO2 + NADH (R00519, EC 1.17.1.9). Catalysed by formate dehydrogenase major subunit: fdhF (QBD29_04135); formate dehydrogenase beta subunit: QBD29_12105.
- (S)-Malate => L-Malyl-CoA. ATP + (S)-Malate + CoA <=> ADP + Orthophosphate + L-Malyl-CoA (R01256, EC 6.2.1.9). Catalysed by malate-CoA ligase subunit alpha: sucD (QBD29_08395).
- Glycolate => Glyoxylate. Glycolate + Acceptor <=> Glyoxylate + Reduced acceptor (R00476, EC 1.1.99.14). Catalysed by glycolate dehydrogenase FAD-linked subunit: QBD29_14510; glycolate dehydrogenase iron-sulfur subunit: glcF.
- L-Glutamate => L-Glutamine. ATP + L-Glutamate + Ammonia <=> ADP + Orthophosphate + L-Glutamine (R00253, EC 6.3.1.2). Catalysed by glutamine synthetase: QBD29_01045, glnT (QBD29_01410), QBD29_07830, QBD29_09035, glnA (QBD29_09745).
- Acetate => Acetyl-CoA. ATP + Acetate + CoA <=> AMP + Diphosphate + Acetyl-CoA (R00235, EC 6.2.1.1). Catalysed by acetyl-CoA synthetase: acs (QBD29_03970), QBD29_11460.
- 4-Hydroxy-2-oxoglutarate <=> Pyruvate + Glyoxylate (R00470, EC 4.1.3.42). Catalysed by 2-dehydro-3-deoxyphosphogluconate aldolase / (4S)-4-hydroxy-2-oxoglutarate aldolase: eda (QBD29_05765).

Modules complete in this genome
- Ethylmalonyl pathway (M00373)
- Propanoyl-CoA metabolism, propanoyl-CoA => succinyl-CoA (M00741)
- Glycine cleavage system (M00621)
